# Vang0156s00490 targets

Organism: Vigna angularis
Source: PlantRegMap
Method: promoter motif matches that lie in conserved elements or pass the FunTFBS conservation filter

Targets with a functional binding site (FunTFBS) (221):
Vang0010ss02000, Vang0002ss02140, Vang09g06500, Vang03g11590, Vang0053ss00300, Vang0069ss01400, Vang0039ss00930, Vang05g08220, Vang05g10700, Vang0272s00140, Vang0134s00320, Vang11g15410, Vang0221s00260, Vang0612s00040, Vang11g11330, Vang02g07100, Vang0016ss00330, Vang0463s00060, Vang03g13690, Vang03g04130, Vang03g07710, Vang0549s00040, Vang03g11540, Vang0029ss00050, Vang06g25000,
Vang02g10410, Vang0746s00030, Vang0057s00240, Vang0002ss01120, Vang04g02640, Vang11g11770, Vang0064ss00020, Vang04g07860, Vang01g08100, Vang0057ss01910, Vang0022ss01140, Vang06g24720, Vang0156s00030, Vang05g00720, Vang0065s00580, Vang01g17980, Vang0069ss00740, Vang04g11530, Vang04g13640, Vang02g12130, Vang11g05020, Vang05g03460, Vang0032ss00210, Vang0029ss00290, Vang06g11400,
Vang0002ss01440, Vang02g05040, Vang05g09170, Vang11g14640, Vang0010ss01590, Vang08g05170, Vang05g02830, Vang09g08570, Vang0010ss02910, Vang11g10580, Vang11g03150, Vang0182s00660, Vang10g01400, Vang0759s00020, Vang07g01180, Vang0032ss00620, Vang01g12550, Vang07g04990, Vang0058ss00460, Vang02g11760, Vang0032ss01580, Vang0041ss00170, Vang0309s00170, Vang01g11940, Vang09g08150,
Vang0029ss00060, Vang02g06890, Vang0087s00030, Vang03g14190, Vang03g04710, Vang0002ss01130, Vang0110s00250, Vang11g13890, Vang1142s00010, Vang04g04050, Vang0623s00060, Vang06g15250, Vang04g11430, Vang11g02110, Vang11g10390, Vang0121s00560, Vang05g01130, Vang06g23740, Vang03g08260, Vang0114s00010, Vang11g13920, Vang11g03510, Vang06g05010, Vang02g10100, Vang04g16290,
Vang04g00020, Vang05g09770, Vang11g13860, Vang0114s00150, Vang03g00040, Vang0082s00430, Vang03g06120, Vang06g23630, Vang0010ss00850, Vang0052ss00300, Vang0057ss02270, Vang02g15720, Vang05g10200, Vang02g06940, Vang0182s00460, Vang10g02550, Vang0090s00060, Vang0069ss00700, Vang07g08020, Vang04g11420, Vang0273s00020, Vang11g13630, Vang03g01170, Vang0182s00580, Vang02g11810,
Vang09g05290, Vang11g12500, Vang0002ss00070, Vang0021ss01640, Vang02g08480, Vang0121s00460, Vang01g05100, Vang02g02550, Vang06g24360, Vang06g18190, Vang0033ss01730, Vang02g06370, Vang07g02690, Vang0032ss01460, Vang07g05620, Vang06g13050, Vang0069ss00920, Vang0082s00310, Vang0184s00490, Vang05g05460, Vang04g04760, Vang03g05770, Vang08g03350, Vang0069ss01310, Vang03g03840,
Vang09g03720, Vang01g05200, Vang06g20240, Vang11g09330, Vang0010ss00340, Vang11g06560, Vang09g05740, Vang10g03200, Vang07g05580, Vang07g03710, Vang0557s00010, Vang0057ss01870, Vang03g10270, Vang11g14680, Vang0041ss00780, Vang07g06800, Vang11g09450, Vang11g05750, Vang03g12540, Vang10g04320, Vang0262s00060, Vang01g15440, Vang0886s00010, Vang06g17870, Vang0065s00600,
Vang0065s00220, Vang07g07590, Vang0022ss03680, Vang0238s00030, Vang0033ss00980, Vang11g11610, Vang0013ss00400, Vang07g07620, Vang06g05480, Vang0029ss00180, Vang0057ss00730, Vang05g07540, Vang0045ss01530, Vang02g04810, Vang05g08980, Vang03g09620, Vang03g05590, Vang0045ss01770, Vang0453s00070, Vang0041ss00850, Vang0121s00330, Vang0084s00090, Vang07g06900, Vang0070s00180, Vang08g04440,
Vang0378s00170, Vang08g00580, Vang0483s00110, Vang02g02760, Vang06g08860, Vang02g07480, Vang0013ss00610, Vang11g00190, Vang1000s00010, Vang0450s00040, Vang01g08780, Vang0045ss00760, Vang01g04740, Vang0045ss00800, Vang09g00880, Vang0017s00430, Vang0022ss04860, Vang04g15070, Vang07g06930, Vang01g18560, Vang0002ss00580

Targets with a motif in a conserved element (345):
Vang0002ss01020, Vang0002ss01240, Vang0002ss01450, Vang0002ss01850, Vang0002ss02170, Vang0004ss00120, Vang0004ss00170, Vang0005s00520, Vang0005s01010, Vang0005s01530, Vang0005s01890, Vang0010ss00010, Vang0010ss00150, Vang0010ss01320, Vang0010ss02040, Vang0013ss01260, Vang0017s00470, Vang0017s00740, Vang0021ss00200, Vang0021ss01480, Vang0021ss02240, Vang0021ss02400, Vang0021ss02640, Vang0022ss00460, Vang0022ss00750,
Vang0022ss00960, Vang0022ss04420, Vang0022ss04590, Vang0026ss00210, Vang0026ss00290, Vang0029ss00320, Vang0032ss00460, Vang0032ss02410, Vang0032ss02450, Vang0033ss00310, Vang0033ss00390, Vang0038s00510, Vang0039ss01800, Vang0041ss00150, Vang0041ss00480, Vang0045ss00560, Vang0045ss00790, Vang0052ss00090, Vang0057s00210, Vang0057s00570, Vang0057ss02050, Vang0058ss00450, Vang0062ss00030, Vang0066ss00150, Vang0066ss00180,
Vang0069ss00350, Vang0069ss00370, Vang0069ss01040, Vang0070s00240, Vang0071ss00850, Vang0076s00280, Vang0082s00130, Vang0084s00040, Vang0084s00100, Vang0090s00450, Vang0121s00020, Vang0126s00090, Vang0134s00110, Vang0134s00310, Vang0137s00330, Vang0145s00530, Vang0145s00610, Vang0164s00290, Vang0172s00690, Vang0174s00270, Vang0174s00310, Vang0182s00080, Vang0198s00170, Vang01g01030, Vang01g01200,
Vang01g01340, Vang01g01380, Vang01g03510, Vang01g04340, Vang01g04680, Vang01g04720, Vang01g05260, Vang01g05600, Vang01g05900, Vang01g06000, Vang01g06770, Vang01g06790, Vang01g07810, Vang01g08380, Vang01g10810, Vang01g11030, Vang01g11260, Vang01g12510, Vang01g12650, Vang01g12990, Vang01g13320, Vang01g15310, Vang01g16550, Vang01g16660, Vang01g16810,
Vang01g18260, Vang01g18680, Vang0203s00120, Vang0205s00210, Vang0238s00100, Vang0256s00240, Vang0272s00180, Vang0273s00070, Vang0278s00080, Vang02g00100, Vang02g00200, Vang02g00300, Vang02g00550, Vang02g01520, Vang02g01990, Vang02g02260, Vang02g02580, Vang02g02740, Vang02g03100, Vang02g04040, Vang02g04470, Vang02g04680, Vang02g06880, Vang02g07070, Vang02g07710,
Vang02g07900, Vang02g08100, Vang02g08200, Vang02g08460, Vang02g09000, Vang02g10540, Vang02g15570, Vang0308s00020, Vang0313s00220, Vang0318s00150, Vang0363s00150, Vang0370s00210, Vang03g00820, Vang03g01410, Vang03g01870, Vang03g02750, Vang03g02980, Vang03g04070, Vang03g04470, Vang03g05230, Vang03g05380, Vang03g05550, Vang03g05940, Vang03g06070, Vang03g06400,
Vang03g06820, Vang03g06980, Vang03g09900, Vang03g09990, Vang03g10380, Vang03g10900, Vang03g11620, Vang03g11860, Vang03g14390, Vang03g15570, Vang03g15850, Vang03g17370, Vang03g17550, Vang0441s00020, Vang0471s00200, Vang0490s00180, Vang04g00430, Vang04g01690, Vang04g02110, Vang04g02180, Vang04g02570, Vang04g02680, Vang04g02860, Vang04g06920, Vang04g07080,
Vang04g07280, Vang04g09560, Vang04g10110, Vang04g10470, Vang04g11580, Vang04g14490, Vang04g14850, Vang04g17150, Vang04g17190, Vang04g17220, Vang04g17690, Vang0535s00070, Vang0538s00050, Vang0541s00020, Vang0549s00050, Vang0599s00040, Vang05g00230, Vang05g00580, Vang05g00830, Vang05g00930, Vang05g02480, Vang05g02550, Vang05g02780, Vang05g04840, Vang05g05400,
Vang05g05560, Vang05g07130, Vang05g08150, Vang05g08480, Vang05g09600, Vang05g09670, Vang05g09680, Vang05g10520, Vang0605s00020, Vang0623s00180, Vang0628s00010, Vang0665s00010, Vang0678s00030, Vang06g00860, Vang06g01100, Vang06g01810, Vang06g03830, Vang06g05670, Vang06g05950, Vang06g06250, Vang06g06550, Vang06g07090, Vang06g07520, Vang06g07880, Vang06g08040,
Vang06g08390, Vang06g09880, Vang06g09990, Vang06g10270, Vang06g10590, Vang06g10750, Vang06g10880, Vang06g11800, Vang06g12310, Vang06g13230, Vang06g13420, Vang06g13830, Vang06g14260, Vang06g15200, Vang06g15660, Vang06g17280, Vang06g17980, Vang06g18300, Vang06g18540, Vang06g19800, Vang06g21250, Vang06g23250, Vang06g25610, Vang06g25690, Vang0727s00040,
Vang0729s00020, Vang0746s00020, Vang0771s00010, Vang07g00490, Vang07g00550, Vang07g00570, Vang07g01220, Vang07g01410, Vang07g01720, Vang07g01940, Vang07g03180, Vang07g03790, Vang07g04010, Vang07g04220, Vang07g04350, Vang07g04850, Vang07g05780, Vang07g06200, Vang07g07280, Vang07g07670, Vang07g08350, Vang0807s00010, Vang0864s00010, Vang0870s00040, Vang0897s00070,
Vang08g00020, Vang08g00350, Vang08g00590, Vang08g01270, Vang08g01960, Vang08g02840, Vang08g03600, Vang08g04610, Vang08g04970, Vang08g05120, Vang08g05410, Vang08g05840, Vang08g05870, Vang08g05970, Vang08g06610, Vang08g06840, Vang0900s00040, Vang0923s00010, Vang0937s00020, Vang0961s00020, Vang0977s00020, Vang09g00310, Vang09g00350, Vang09g00740, Vang09g00760,
Vang09g02150, Vang09g02620, Vang09g02630, Vang09g02980, Vang09g03630, Vang09g03790, Vang09g05970, Vang09g06080, Vang09g07350, Vang10g00430, Vang10g01160, Vang10g01350, Vang10g01500, Vang10g03530, Vang10g05080, Vang10g05330, Vang10g05900, Vang10g07130, Vang11g00030, Vang11g01860, Vang11g02030, Vang11g03070, Vang11g03100, Vang11g03110, Vang11g04700,
Vang11g05250, Vang11g06850, Vang11g07660, Vang11g08620, Vang11g09700, Vang11g10360, Vang11g10620, Vang11g11230, Vang11g11310, Vang11g12080, Vang11g12120, Vang11g13310, Vang11g13440, Vang11g13610, Vang11g14200, Vang11g14210, Vang11g17650, Vang11g18260, Vang11g18860, Vang1263s00020
